Mismatch repair - Methanospirillum purgamenti
KEGG pathway mrtj03430
Organism: Methanospirillum purgamenti (Prokaryotes > Archaea > Methanobacteriota > Methanospirillum)
Genes are placed on KEGG's reference pathway by orthology. The organism may not use every step.
Class: Genetic Information Processing > Replication and repair

DNA mismatch repair (MMR) is a highly conserved biological pathway that plays a key role in maintaining genomic stability. MMR corrects DNA mismatches generated during DNA replication, thereby preventing mutations from becoming permanent in dividing cells. MMR also suppresses homologous recombination and was recently shown to play a role in DNA damage signaling. Defects in MMR are associated with genome-wide instability, predisposition to certain types of cancer including HNPCC, resistance to certain chemotherapeutic agents, and abnormalities in meiosis and sterility in mammalian systems. The Escherichia coli MMR pathway has been extensively studied and is well characterized. In E. coli, the mismatch-activated MutS-MutL-ATP complex licenses MutH to incise the nearest unmethylated GATC sequence. UvrD and an exonuclease generate a gap. This gap is filled by pol III and DNA ligase. The GATC sites are then methylated by Dam. Several human MMR proteins have been identified based on their homology to E. coli MMR proteins. These include human homologs of MutS and MutL. Although E. coli MutS and MutL proteins are homodimers, human MutS and MutL homologs are heterodimers. The role of hemimethylated dGATC sites as a signal for strand discrimination is not conserved from E. coli to human. Human MMR is presumed to be nick-directed in vivo, and is thought to discriminate daughter and template strands using a strand-specific nick.

Genes:
  mutS (KHC33_00580): DNA mismatch repair protein MutS [K03555]
  mutL (KHC33_00585): DNA mismatch repair endonuclease MutL [K03572]
  xseA (KHC33_01855): exodeoxyribonuclease VII large subunit [K03601; EC 3.1.11.6]
  xseB (KHC33_01860): exodeoxyribonuclease VII small subunit [K03602; EC 3.1.11.6]
  KHC33_00220: DHH family phosphoesterase [K07462; EC 3.1.-.-]
  KHC33_16080: DHH family phosphoesterase [K07462; EC 3.1.-.-]
  KHC33_10160: 3'-5' exonuclease [K02342; EC 2.7.7.7]
  KHC33_14695: DNA adenine methylase [K06223; EC 2.1.1.72]
  KHC33_07340: DNA polymerase sliding clamp [K04802]
  KHC33_02540: ATP-dependent DNA ligase [K10747; EC 6.5.1.1, 6.5.1.6, 6.5.1.7]
